A KEGG organism pathway
Organism: Sulfurimonas marina (Prokaryotes > Bacteria > Campylobacterota > Sulfurimonas)
Projected from a reference pathway through KEGG orthologs, so not all of it need apply to this organism.
Only part of this genome's gene assignments is listed here.

Reaction sequence 1 (genes listed for only part of it):
1. D-Galactose => alpha-D-Galactose. Reaction R10619.
2. alpha-D-Galactose => alpha-D-Galactose 1-phosphate. Reaction R01092.
3. alpha-D-Galactose 1-phosphate + UDP-glucose <=> UDP-alpha-D-galactose + D-Glucose 1-phosphate. UDP-glucose + alpha-D-Galactose 1-phosphate <=> D-Glucose 1-phosphate + UDP-alpha-D-galactose (R00955, EC 2.7.7.12). Catalysed by UDPglucose--hexose-1-phosphate uridylyltransferase: galT (FJR03_11275).
4. UDP-alpha-D-galactose <=> UDP-glucose. UDP-glucose <=> UDP-alpha-D-galactose (R00291, EC 5.1.3.2). Catalysed by UDP-glucose 4-epimerase: galE (FJR03_00675).

Further reactions:
D-Tagatose 6-phosphate <=> D-Tagatose 1,6-bisphosphate. D-Tagatose 6-phosphate + ATP <=> D-Tagatose 1,6-bisphosphate + ADP (R03236, EC 2.7.1.11). Catalysed by 6-phosphofructokinase 1: FJR03_02700.
D-Tagatose 6-phosphate <=> D-Tagatose 1,6-bisphosphate. CTP + D-Tagatose 6-phosphate <=> CDP + D-Tagatose 1,6-bisphosphate (R03237, EC 2.7.1.11). Catalysed by 6-phosphofructokinase 1: FJR03_02700.
D-Tagatose 6-phosphate <=> D-Tagatose 1,6-bisphosphate. UTP + D-Tagatose 6-phosphate <=> UDP + D-Tagatose 1,6-bisphosphate (R03238, EC 2.7.1.11). Catalysed by 6-phosphofructokinase 1: FJR03_02700.
D-Tagatose 6-phosphate <=> D-Tagatose 1,6-bisphosphate. ITP + D-Tagatose 6-phosphate <=> IDP + D-Tagatose 1,6-bisphosphate (R03239, EC 2.7.1.11). Catalysed by 6-phosphofructokinase 1: FJR03_02700.
D-Glucose 1-phosphate <=> UDP-glucose. UTP + D-Glucose 1-phosphate <=> Diphosphate + UDP-glucose (R00289, EC 2.7.7.9). Catalysed by UTP--glucose-1-phosphate uridylyltransferase: galU (FJR03_03620).
D-Glucose 1-phosphate <=> alpha-D-Glucose 6-phosphate (R00959, EC 5.4.2.2). Catalysed by phosphomannomutase / phosphoglucomutase: FJR03_08170.

The pathway described above: Galactose metabolism - Sulfurimonas marina
KEGG pathway smax00052
Class: Metabolism > Carbohydrate metabolism
